# Biotin metabolism - Bernardetia aquimarina
KEGG pathway ber00780
Organism: Bernardetia aquimarina (Prokaryotes > Bacteria > Bacteroidota > Bernardetia)
Genes are placed on KEGG's reference pathway by orthology. The organism may not use every step.
Only part of this genome's gene assignments is listed here.
Class: Metabolism > Metabolism of cofactors and vitamins

Biotin biosynthesis, pimeloyl-ACP/CoA => biotin (module M00123, partly present):
Step 1: Pimeloyl-[acyl-carrier protein] => 8-Amino-7-oxononanoate. Reaction R10124.
Step 2: New starting compound: Pimeloyl-CoA => 8-Amino-7-oxononanoate. Reaction R03210.
Step 3: 8-Amino-7-oxononanoate => 7,8-Diaminononanoate. S-Adenosyl-L-methionine + 8-Amino-7-oxononanoate <=> S-Adenosyl-4-methylthio-2-oxobutanoate + 7,8-Diaminononanoate (R03231, EC 2.6.1.62). Catalysed by adenosylmethionine---8-amino-7-oxononanoate aminotransferase: bioA (ACE193_19845).
Step 4: 7,8-Diaminononanoate => Dethiobiotin. ATP + 7,8-Diaminononanoate + CO2 <=> ADP + Orthophosphate + Dethiobiotin (R03182, EC 6.3.3.3). Catalysed by dethiobiotin synthetase: bioD (ACE193_12525).
Step 5: Dethiobiotin => Biotin. Dethiobiotin + Sulfur donor + 2 S-Adenosyl-L-methionine + 2 e- + 2 H+ <=> Biotin + 2 L-Methionine + 2 5'-Deoxyadenosine (R01078, EC 2.8.1.6). Catalysed by biotin synthase: bioB (ACE193_07985).

Further reactions:
* Malonyl-[acp] methyl ester => 3-Ketoglutaryl-[acp] methyl ester. Malonyl-[acp] methyl ester + Malonyl-[acyl-carrier protein] <=> 3-Ketoglutaryl-[acp] methyl ester + CO2 + Acyl-carrier protein (R10115, EC 2.3.1.179). Catalysed by 3-oxoacyl-[acyl-carrier-protein] synthase II: fabF (ACE193_14525).
* Glutaryl-[acp] methyl ester => 3-Ketopimeloyl-[acp] methyl ester. Glutaryl-[acp] methyl ester + Malonyl-[acyl-carrier protein] <=> 3-Ketopimeloyl-[acp] methyl ester + CO2 + Acyl-carrier protein (R10119, EC 2.3.1.179). Catalysed by 3-oxoacyl-[acyl-carrier-protein] synthase II: fabF.
* 8-Amino-7-(carboxyamino)nonanoate => Dethiobiotin. 8-Amino-7-(carboxyamino)nonanoate + ATP <=> Dethiobiotin + ADP + Orthophosphate (R12934, EC 6.3.3.3). Catalysed by dethiobiotin synthetase: bioD.
